Organism: Oryza sativa Kitaake
Source: MapMan bin assignment (PLAZA 5.0)

E4 multiubiquitination enzyme (1):
OsKitaake03g222800

Adaptor (1):
OsKitaake07g019100

Deubiquinating protease (1):
OsKitaake08g230300

Deglycosylating peptide:N-glycanase (1):
OsKitaake07g150700

MapMan bin: Protein homeostasis > ubiquitin-proteasome system > membrane-associated protein degradation > ER-associated protein degradation (ERAD) > substrate processing
Identifier: 19.2.4.2.3
Parent bin: Protein homeostasis > ubiquitin-proteasome system > membrane-associated protein degradation > ER-associated protein degradation (ERAD)
Child terms with annotated genes: Protein homeostasis > ubiquitin-proteasome system > membrane-associated protein degradation > ER-associated protein degradation (ERAD) > substrate processing > E4 multiubiquitination enzyme (UFD2) (1); Protein homeostasis > ubiquitin-proteasome system > membrane-associated protein degradation > ER-associated protein degradation (ERAD) > substrate processing > ubiquitin-binding adaptor (UFD3) (1); Protein homeostasis > ubiquitin-proteasome system > membrane-associated protein degradation > ER-associated protein degradation (ERAD) > substrate processing > deubiquinating protease (OTU1) (1); Protein homeostasis > ubiquitin-proteasome system > membrane-associated protein degradation > ER-associated protein degradation (ERAD) > substrate processing > deglycosylating peptide:N-glycanase (PNG1) (1)
